Pathway: Cationic antimicrobial peptide (CAMP) resistance - Corynebacterium kefirresidentii
KEGG pathway ckf01503
Organism: Corynebacterium kefirresidentii (Prokaryotes > Bacteria > Actinomycetota > Corynebacterium)
Derived from the reference map by orthology, which does not show that the pathway is active here.
Class: Human Diseases > Drug resistance: antimicrobial

[Genes]
* I6I12_01170: N-acetylmuramoyl-L-alanine amidase [K01448; EC 3.5.1.28]
* I6I12_00980: peptidylprolyl isomerase [K03767; EC 5.2.1.8]
* I6I12_03010: DUF2156 domain-containing protein [K14205; EC 2.3.2.3]
